A KEGG organism pathway
Organism: Brassica napus (rape) (Eukaryotes > Plants > Eudicots > Mustard family)
Projected from a reference pathway through KEGG orthologs, so not all of it need apply to this organism.

Reaction sequence 1 (genes listed for only part of it):
Step 1: (S)-2,3-Epoxysqualene <=> Cycloartenol (R03200, EC 5.4.99.8). Catalysed by cycloartenol synthase: 106357881, 106389426, 106390933, 106439781, 111213217, 106452896.
Step 2: Cycloartenol => 24-Methylidenecycloartanol. Cycloartenol + S-Adenosyl-L-methionine <=> 24-Methylidenecycloartanol + S-Adenosyl-L-homocysteine (R07481, EC 2.1.1.41). Catalysed by sterol 24-C-methyltransferase: 106440921, 106431054, 106371823, 106384356, 106392091.
Step 3: 24-Methylidenecycloartanol => 3beta-Hydroxy-4beta,14alpha-dimethyl-9beta,19-cyclo-5alpha-ergost-24(24(1))-en-4alpha-carboxylate. 24-Methylidenecycloartanol + 6 Ferrocytochrome b5 + 3 Oxygen + 6 H+ <=> 3beta-Hydroxy-4beta,14alpha-dimethyl-9beta,19-cyclo-5alpha-ergost-24(24(1))-en-4alpha-carboxylate + 6 Ferricytochrome b5 + 4 H2O (R12377, EC 1.14.18.10). Catalysed by plant 4,4-dimethylsterol C-4alpha-methyl-monooxygenase: 106440893, 106440900, 106375731, 106376549, 106376550, 106375734, 106395025.
Step 4: 3beta-Hydroxy-4beta,14alpha-dimethyl-9beta,19-cyclo-5alpha-ergost-24(24(1))-en-4alpha-carboxylate => Cycloeucalenone. 3beta-Hydroxy-4beta,14alpha-dimethyl-9beta,19-cyclo-5alpha-ergost-24(24(1))-en-4alpha-carboxylate + NAD+ <=> Cycloeucalenone + NADH + CO2 + H+ (R12371, EC 1.1.1.418). Catalysed by plant 3beta-hydroxysteroid-4alpha-carboxylate 3-dehydrogenase: 106400657, 106414952, 106390851, 106421095, 106371310, 106402151, 106368540.
Step 5: Cycloeucalenone => Cycloeucalenol. Reaction R12399. No gene is listed for this step.
Step 6: Cycloeucalenol <=> Obtusifoliol (R03775, EC 5.5.1.9). Catalysed by cycloeucalenol cycloisomerase: 106368587, 106388428, 106388465, 106388470, 106395079.
Step 7: Obtusifoliol => 4alpha-Methyl-5alpha-ergosta-8,14,24(28)-trien-3beta-ol. Obtusifoliol + 3 [Reduced NADPH---hemoprotein reductase] + 3 Oxygen <=> 4alpha-Methyl-5alpha-ergosta-8,14,24(28)-trien-3beta-ol + Formate + 3 [Oxidized NADPH---hemoprotein reductase] + 4 H2O (R05731, EC 1.14.14.154). Catalysed by sterol 14alpha-demethylase: 106353584, 106362160, 106346420, 106412991, 106377442, 106389549, 106401015, 111206219.
Step 8: 4alpha-Methyl-5alpha-ergosta-8,14,24(28)-trien-3beta-ol => 4alpha-Methylfecosterol. 4alpha-Methyl-5alpha-ergosta-8,14,24(28)-trien-3beta-ol + NADPH + H+ <=> 4alpha-Methylfecosterol + NADP+ (R07483, EC 1.3.1.70). Catalysed by Delta14-sterol reductase: 111206750, 106425486, 106389140, 106452434.
Step 9: 4alpha-Methylfecosterol <=> 24-Methylenelophenol (R07484, EC 5.3.3.5). Catalysed by cholestenol Delta-isomerase: 106358260, 106389651, 106410531, 106410538.
Step 10: 24-Methylenelophenol => 24-Ethylidenelophenol. S-Adenosyl-L-methionine + 24-Methylenelophenol <=> S-Adenosyl-L-homocysteine + 24-Ethylidenelophenol (R05776, EC 2.1.1.143). Catalysed by 24-methylenesterol C-methyltransferase: 106347090, 106347091, 106349985, 106432484, 106433699, 106433723, 106406523, 106421679.
Step 11: 24-Ethylidenelophenol => 4alpha-Carboxy-stigmasta-7,24(24(1))-dien-3beta-ol. 24-Ethylidenelophenol + 6 Ferrocytochrome b5 + 3 Oxygen + 6 H+ <=> 4alpha-Carboxy-stigmasta-7,24(24(1))-dien-3beta-ol + 6 Ferricytochrome b5 + 4 H2O (R12379, EC 1.14.18.11). Catalysed by plant 4alpha-monomethylsterol monooxygenase: 106362242, 106362243, 106450049, 106450054, 106453376, 106391117, 106402219, 106420038, 111208485.
Step 12: 4alpha-Carboxy-stigmasta-7,24(24(1))-dien-3beta-ol => Avenastenone. 4alpha-Carboxy-stigmasta-7,24(24(1))-dien-3beta-ol + NAD+ <=> Avenastenone + NADH + CO2 + H+ (R12376, EC 1.1.1.418). Catalysed by plant 3beta-hydroxysteroid-4alpha-carboxylate 3-dehydrogenase: 106400657, 106414952, 106390851, 106421095, 106371310, 106402151, 106368540.
Step 13: Avenastenone => Delta7-Avenasterol. Reaction R12401. No gene is listed for this step.
Step 14: Delta7-Avenasterol => 5-Dehydroavenasterol. Delta7-Avenasterol + 2 Ferrocytochrome b5 + Oxygen + 2 H+ <=> 5-Dehydroavenasterol + 2 Ferricytochrome b5 + 2 H2O (R07486, EC 1.14.19.20). Catalysed by Delta7-sterol 5-desaturase: 106362772, 106366810, 106366811, 106366813, 106438943, 106438944, 106443864, 106387284, 106382858, 106385223.
Step 15: 5-Dehydroavenasterol <=> Isofucosterol (R07487, EC 1.3.1.21). Catalysed by 7-dehydrocholesterol reductase: 106439030, 106418552.
Step 16: Isofucosterol => beta-Sitosterol. Isofucosterol + NADPH + H+ <=> beta-Sitosterol + NADP+ (R07488, EC 1.3.1.-). Catalysed by Delta24-sterol reductase: 106346165, 106347920, 106352962, 106346367, 106425138, 106404283, 106380474.
Step 17: From the product of step 9: 24-Methylenelophenol => 3beta-Hydroxyergosta-7,24(24(1))-dien-4alpha-carboxylate. 24-Methylenelophenol + 6 Ferrocytochrome b5 + 3 Oxygen + 6 H+ <=> 3beta-Hydroxyergosta-7,24(24(1))-dien-4alpha-carboxylate + 6 Ferricytochrome b5 + 4 H2O (R12378, EC 1.14.18.11). Catalysed by plant 4alpha-monomethylsterol monooxygenase: 106362242, 106362243, 106450049, 106450054, 106453376, 106391117, 106402219, 106420038, 111208485.
Step 18: 3beta-Hydroxyergosta-7,24(24(1))-dien-4alpha-carboxylate => Episterone. 3beta-Hydroxyergosta-7,24(24(1))-dien-4alpha-carboxylate + NAD+ <=> Episterone + NADH + CO2 + H+ (R12375, EC 1.1.1.418). Catalysed by plant 3beta-hydroxysteroid-4alpha-carboxylate 3-dehydrogenase: 106400657, 106414952, 106390851, 106421095, 106371310, 106402151, 106368540.
Step 19: Episterone => Episterol. Reaction R12400. No gene is listed for this step.
Step 20: Episterol => 5-Dehydroepisterol. Episterol + 2 Ferrocytochrome b5 + Oxygen + 2 H+ <=> 5-Dehydroepisterol + 2 Ferricytochrome b5 + 2 H2O (R07491, EC 1.14.19.20). Catalysed by Delta7-sterol 5-desaturase: 106362772, 106366810, 106366811, 106366813, 106438943, 106438944, 106443864, 106387284, 106382858, 106385223.
Step 21: 5-Dehydroepisterol <=> 24-Methylenecholesterol (R07492, EC 1.3.1.21). Catalysed by 7-dehydrocholesterol reductase: 106439030, 106418552.
Step 22: 24-Methylenecholesterol => Campesterol. 24-Methylenecholesterol + NADPH + H+ <=> Campesterol + NADP+ (R07493, EC 1.3.1.-). Catalysed by Delta24-sterol reductase: 106346165, 106347920, 106352962, 106346367, 106425138, 106404283, 106380474.

Reaction sequence 2 (genes listed for only part of it):
Step 1: trans,trans-Farnesyl diphosphate => Presqualene diphosphate. 2 trans,trans-Farnesyl diphosphate <=> Diphosphate + Presqualene diphosphate (R00702, EC 2.5.1.21). Catalysed by farnesyl-diphosphate farnesyltransferase: 106353454, 106353554, 106361022, 106371265, 106428751, 106428793, 111208288, 111214348, 111212693, 111212694.
Step 2: Presqualene diphosphate => Squalene. Presqualene diphosphate + NADPH + H+ <=> Diphosphate + Squalene + NADP+ (R02872, EC 2.5.1.21). Catalysed by farnesyl-diphosphate farnesyltransferase: 106353454, 106353554, 106361022, 106371265, 106428751, 106428793, 111208288, 111214348, 111212693, 111212694.
Step 3: Squalene => (S)-2,3-Epoxysqualene. Squalene + Oxygen + [Reduced NADPH---hemoprotein reductase] <=> (S)-2,3-Epoxysqualene + [Oxidized NADPH---hemoprotein reductase] + H2O (R02874, EC 1.14.14.17). Catalysed by squalene monooxygenase: 106380094, 106380096, 106415877, 106366016, 106348279, 106348280, 106366592, 106366599, 106432517, 106445755, 106446452, 106426846, 106426862, 106428446, 106392124, 106392394, 106404399, 106404411, 106404424, 106414035, 111197704, 111214187, 111211195, 111208640, 111200936.
Step 4: (S)-2,3-Epoxysqualene => Lanosterol. Reaction R03199. No gene is listed for this step.
Step 5: Lanosterol => 4,4-Dimethyl-5alpha-cholesta-8,14,24-trien-3beta-ol. Lanosterol + 3 [Reduced NADPH---hemoprotein reductase] + 3 Oxygen <=> 4,4-Dimethyl-5alpha-cholesta-8,14,24-trien-3beta-ol + Formate + 3 [Oxidized NADPH---hemoprotein reductase] + 4 H2O (R05640, EC 1.14.14.154). Catalysed by sterol 14alpha-demethylase: 106353584, 106362160, 106346420, 106412991, 106377442, 106389549, 106401015, 111206219.
Step 6: 4,4-Dimethyl-5alpha-cholesta-8,14,24-trien-3beta-ol => 14-Demethyllanosterol. 14-Demethyllanosterol + NADP+ <=> 4,4-Dimethyl-5alpha-cholesta-8,14,24-trien-3beta-ol + NADPH + H+ (R05639, EC 1.3.1.70). Catalysed by Delta14-sterol reductase: 111206750, 106425486, 106389140, 106452434.
Step 7: 14-Demethyllanosterol => 4alpha-Methylzymosterol-4-carboxylate. Reaction R07509. No gene is listed for this step.
Step 8: 4alpha-Methylzymosterol-4-carboxylate => 3-Keto-4-methylzymosterol. Reaction R07494. No gene is listed for this step.
Step 9: 3-Keto-4-methylzymosterol => 4alpha-Methylzymosterol. Reaction R07495. No gene is listed for this step.
Step 10: 4alpha-Methylzymosterol => 4alpha-Carboxy-5alpha-cholesta-8,24-dien-3beta-ol. Reaction R12403. No gene is listed for this step.
Step 11: 4alpha-Carboxy-5alpha-cholesta-8,24-dien-3beta-ol => Zymosterone. Reaction R12404. No gene is listed for this step.
Step 12: Zymosterone => Zymosterol. Reaction R12405. No gene is listed for this step.
Step 13: Zymosterol <=> 5alpha-Cholest-8-en-3beta-ol. Zymosterol + NADPH + H+ <=> 5alpha-Cholest-8-en-3beta-ol + NADP+ (R07498, EC 1.3.1.72). Catalysed by Delta24-sterol reductase: 106346165, 106347920, 106352962, 106346367, 106425138, 106404283, 106380474.
Step 14: 5alpha-Cholest-8-en-3beta-ol => Lathosterol. Lathosterol <=> 5alpha-Cholest-8-en-3beta-ol (R03353, EC 5.3.3.5). Catalysed by cholestenol Delta-isomerase: 106358260, 106389651, 106410531, 106410538.
Step 15: Lathosterol => 7-Dehydrocholesterol. Lathosterol + 2 Ferrocytochrome b5 + Oxygen + 2 H+ <=> 7-Dehydrocholesterol + 2 Ferricytochrome b5 + 2 H2O (R07215, EC 1.14.19.20). Catalysed by Delta7-sterol 5-desaturase: 106362772, 106366810, 106366811, 106366813, 106438943, 106438944, 106443864, 106387284, 106382858, 106385223.
Step 16: 7-Dehydrocholesterol => Cholesterol. Cholesterol + NAD+ <=> 7-Dehydrocholesterol + NADH + H+ (R01451, EC 1.3.1.21). Catalysed by 7-dehydrocholesterol reductase: 106439030, 106418552. Alternatively: Cholesterol + NADP+ <=> 7-Dehydrocholesterol + NADPH + H+ (R01456, EC 1.3.1.21). Catalysed by 7-dehydrocholesterol reductase: 106439030, 106418552.

Further reactions:
Zymosterol => Fecosterol. S-Adenosyl-L-methionine + Zymosterol <=> S-Adenosyl-L-homocysteine + Fecosterol (R04427, EC 2.1.1.41). Catalysed by sterol 24-C-methyltransferase: 106440921, 106431054, 106371823, 106384356, 106392091.
beta-Sitosterol => Stigmasterol. beta-Sitosterol + NADPH + H+ + Oxygen <=> Stigmasterol + NADP+ + 2 H2O (R07489, EC 1.14.19.41). Catalysed by sterol 22-desaturase: 106432759, 106432788, 106447495, 106396203.
Episterol => 5,7,24(28)-Ergostatrienol. Episterol + 2 Ferrocytochrome b5 + Oxygen + 2 H+ <=> 5,7,24(28)-Ergostatrienol + 2 Ferricytochrome b5 + 2 H2O (R07505). Catalysed by Delta7-sterol 5-desaturase: 106362772, 106366810, 106366811, 106366813, 106438943, 106438944, 106443864, 106387284, 106382858, 106385223.
24-Methylenecholesterol => 24-epi-Campesterol. 24-Methylenecholesterol + NADPH + H+ <=> 24-epi-Campesterol + NADP+ (R11096, EC 1.3.1.-). Catalysed by Delta24-sterol reductase: 106346165, 106347920, 106352962, 106346367, 106425138, 106404283, 106380474.
24-epi-Campesterol => Brassicasterol. 24-epi-Campesterol + NADPH + H+ + Oxygen <=> Brassicasterol + NADP+ + 2 H2O (R11097, EC 1.14.19.41). Catalysed by sterol 22-desaturase: 106432759, 106432788, 106447495, 106396203.
Lanosterol <=> 24,25-Dihydrolanosterol. Lanosterol + NADPH + H+ <=> 24,25-Dihydrolanosterol + NADP+ (R03689, EC 1.3.1.72). Catalysed by Delta24-sterol reductase: 106346165, 106347920, 106352962, 106346367, 106425138, 106404283, 106380474.
Lanosterol => 4,4-Dimethyl-5alpha-cholesta-8,14,24-trien-3beta-ol. Lanosterol + 6 Reduced ferredoxin + 6 H+ + 3 Oxygen <=> 4,4-Dimethyl-5alpha-cholesta-8,14,24-trien-3beta-ol + Formate + 6 Oxidized ferredoxin + 4 H2O (R12323, EC 1.14.15.36). Catalysed by sterol 14alpha-demethylase: 106353584, 106362160, 106346420, 106412991, 106377442, 106389549, 106401015, 111206219.
14-Demethyllanosterol <=> 4,4-Dimethyl-5alpha-cholesta-8-en-3beta-ol. 14-Demethyllanosterol + NADPH + H+ <=> 4,4-Dimethyl-5alpha-cholesta-8-en-3beta-ol + NADP+ (R07499, EC 1.3.1.72). Catalysed by Delta24-sterol reductase: 106346165, 106347920, 106352962, 106346367, 106425138, 106404283, 106380474.
Zymosterol <=> 5alpha-Cholesta-7,24-dien-3beta-ol (R04804, EC 5.3.3.5). Catalysed by cholestenol Delta-isomerase: 106358260, 106389651, 106410531, 106410538.
7-Dehydrodesmosterol <=> 7-Dehydrocholesterol. 7-Dehydrodesmosterol + NADPH + H+ <=> 7-Dehydrocholesterol + NADP+ (R07507, EC 1.3.1.72). Catalysed by Delta24-sterol reductase: 106346165, 106347920, 106352962, 106346367, 106425138, 106404283, 106380474.
Lathosterol <=> 5alpha-Cholesta-7,24-dien-3beta-ol. Lathosterol + NADP+ <=> 5alpha-Cholesta-7,24-dien-3beta-ol + NADPH + H+ (R05703, EC 1.3.1.72). Catalysed by Delta24-sterol reductase: 106346165, 106347920, 106352962, 106346367, 106425138, 106404283, 106380474.
Cholesterol <=> Desmosterol. Cholesterol + NADP+ <=> Desmosterol + H+ + NADPH (R01457, EC 1.3.1.72). Catalysed by Delta24-sterol reductase: 106346165, 106347920, 106352962, 106346367, 106425138, 106404283, 106380474.
Cholesterol ester => Cholesterol. Cholesterol ester + H2O <=> Cholesterol + Fatty acid (R01462, EC 3.1.1.13). Catalysed by lysosomal acid lipase/cholesteryl ester hydrolase: 106409769, 106358600; TAG lipase / steryl ester hydrolase / phospholipase A2 / LPA acyltransferase: 106356852, 106445914, 106428475, 106424050, 106377451, 106372515, 106372666, 106389096, 106410713, 111204220.

The pathway described above: Steroid biosynthesis - Brassica napus (rape)
KEGG pathway bna00100
Class: Metabolism > Lipid metabolism

Modules complete in this genome:
Phytosterol biosynthesis, squalene 2,3-epoxide => campesterol/sitosterol (M00917)
